Organism: Paenirhodobacter huangdaonensis. Proteins placed by automatic annotation (unreviewed entries).

Member: phosphatidylglycerol--prolipoprotein diacylglyceryl transferase (EC 2.5.1.145). Genes: lgt (EOW66_01795, A0A3S3LWW1)
  L-cysteinyl-[prolipoprotein] + a 1,2-diacyl-sn-glycero-3-phospho-(1'-sn-glycerol) = an S-1,2-diacyl-sn-glyceryl-L-cysteinyl-[prolipoprotein] + sn-glycerol 1-phosphate + H(+) [RHEA:56712]

Pathway: lipoprotein biosynthesis (diacylglyceryl transfer) (protein modification) in Paenirhodobacter huangdaonensis.
